# Chromatin organisation > DNA methylation > RNA-directed DNA methylation (RdDM) pathway > DNA methylation accessory complex (DDR) > component DRD1

Organism: Physcomitrium patens
Source: MapMan bin assignment (MapMan store resource 542)

Genes assigned to this bin (1):
- pp3c2_3510v3.1

Identifier: 12.5.1.14.1
Parent bin: Chromatin organisation > DNA methylation > RNA-directed DNA methylation (RdDM) pathway > DNA methylation accessory complex (DDR)
